5-phospho-alpha-D-ribose 1-diphosphate biosynthesis in Pseudomonas meliae

Class: Metabolic intermediate biosynthesis. Proteins placed by automatic annotation (unreviewed entries).

Sub-pathway: 5-phospho-alpha-D-ribose 1-diphosphate from D-ribose 5-phosphate (route I)
Step 1 of 1: ribose-phosphate diphosphokinase (EC 2.7.6.1). Genes: prs (ALO64_05084, A0A0P9ZKY9)
  D-ribose 5-phosphate + ATP = 5-phospho-alpha-D-ribose 1-diphosphate + AMP + H(+) [RHEA:15609]

Sub-pathway: 5-phospho-alpha-D-ribose 1-diphosphate from D-ribose 5-phosphate (route II)
Step 3 of 3: ribose 1,5-bisphosphate phosphokinase (EC 2.7.4.23). Genes: ALO64_01134 (A0A0P9VLX2)
  alpha-D-ribose 1,5-bisphosphate + ATP = 5-phospho-alpha-D-ribose 1-diphosphate + ADP [RHEA:20109]
